Organism: Mus musculus (translated from human by orthology)
Evidence: text mining, prediction, high-throughput screens or automatic expansion of pathway diagrams; not curated as such by hand

Text-mined or predicted regulation:
1. Transcription factors without a cited paper, each regulates transcription of [this gene product]: Cebpa, Ctcf, E2f1, E2f4, Egr1, Ets1, Fos, Hnf4a, Spi1, Stat1 [PAZAR, DoRothEA confidence D]; Cebpb, Nfic, Rela [RegNetwork, TRED, DoRothEA confidence D]; Etv4 [ReMap, DoRothEA confidence D]; Rfx5 [ARACNe-GTEx, ENCODE-proximal, ReMap, DoRothEA confidence C]; Tp53 [ARACNe-GTEx, RegNetwork, TRED, DoRothEA confidence D]

Target: Trim26
Identifier: Q99PN3
Protein name: Tripartite motif-containing protein 26